A KEGG organism pathway
Organism: Shewanella bicestrii (Prokaryotes > Bacteria > other Gammaproteobacteria > Shewanella)
The steps and any description are KEGG's general ones. This genome's genes are matched to them by orthology.

Reactions
* 5-Fluoromuconolactone => 2-Maleylacetate. 5-Fluoromuconolactone + H2O <=> 2-Maleylacetate + Hydrofluoric acid (R08120, EC 3.1.1.45). Catalysed by carboxymethylenebutenolidase: CF168_04190, CF168_04325.
* 4-Fluoromuconolactone => 2-Maleylacetate. 4-Fluoromuconolactone + H2O <=> 2-Maleylacetate + Hydrofluoric acid (R08121, EC 3.1.1.45). Catalysed by carboxymethylenebutenolidase: CF168_04190, CF168_04325.

The pathway described above: Fluorobenzoate degradation - Shewanella bicestrii
KEGG pathway sbj00364
Class: Metabolism > Xenobiotics biodegradation and metabolism
